Valine, leucine, and isoleucine metabolism in Eubacterium siraeum 70 3
Subsystem of AGORA2 Eubacterium siraeum 70 3, a genome-scale metabolic model of Eubacterium siraeum 70 3, version 2.01. It holds 20 reactions and 16 genes.

1. dihydroxy-acid dehydratase (2,3-dihydroxy-3-methylbutanoate), EC 4.2.1.9
   (R)-2,3-Dihydroxy-3-methylbutanoate -> 3-methyl-2-oxobutanoate + H2O  (cytosol)
   Genes: 657319.3.1666.peg

2. 3-methyl-2-oxobutanoate synthase, EC 2.3.3.13, 4.1.3.12
   3-Carboxy-3-hydroxy-4-methylpentanoate + CoA + H+ <-> 3-methyl-2-oxobutanoate + Acetyl-CoA + H2O  (cytosol)
   Genes: 657319.3.1410.peg

3. Valine Transaminase, EC 2.6.1.42, 2.6.1.6
   2-Oxoglutarate + L-valine <-> 3-methyl-2-oxobutanoate + L-glutamate  (cytosol)
   Genes: 657319.3.1164_18.peg

4. Isoleucine Transaminase, EC 2.6.1.42
   2-Oxoglutarate + L-isoleucine <-> 3-methyl-2-oxopentanoate + L-glutamate  (cytosol)
   Genes: 657319.3.1164_18.peg

5. Leucine Transaminase, EC 2.6.1.42, 2.6.1.6, 2.6.1.67
   2-Oxoglutarate + L-leucine <-> 4-methyl-2-oxopentanoate + L-glutamate  (cytosol)
   Genes: 657319.3.1164_18.peg

6. (2R,3S)-3-methylmalate:NAD+ oxidoreductase
   D-erythro-3-Methylmalate + NAD+ -> 2-Oxobutanoate + CO2 + NADH  (cytosol)
   Genes: 657319.3.883.peg

7. (S)-2-Aceto-2-hydroxybutanoate pyruvate-lyase (carboxylating), EC 2.2.1.6
   2-Oxobutanoate + Hydroxy ethyl Thiamin diphosphate <-> (S)-2-Aceto-2-hydroxybutanoate + Thiamine diphosphate  (cytosol)
   Genes: 657319.3.610_7.peg or 657319.3.611_6.peg or 657319.3.877_6.peg or 657319.3.878_7.peg

8. (S)-2-Aceto-2-hydroxybutanoate isomerase, EC 1.1.1.86, 5.4.99.3
   (S)-2-Aceto-2-hydroxybutanoate <-> (R)-3-Hydroxy-3-methyl-2-oxopentanoate  (cytosol)
   Genes: 657319.3.peg.609

9. (R)-2,3-Dihydroxy-3-methylpentanoate:NADP+ oxidoreductase, EC 1.1.1.86
   (R)-2,3-Dihydroxy-3-methylpentanoate + NADP+ <-> (R)-3-Hydroxy-3-methyl-2-oxopentanoate + H+ + NADPH  (cytosol)
   Genes: 657319.3.peg.609

10. ketol-acid reductoisomerase (2-Acetolactate), EC 1.1.1.86
   (S)-2-Aceto-2-hydroxybutanoate + H+ + NADPH <-> (R)-2,3-Dihydroxy-3-methylpentanoate + NADP+  (cytosol)
   Genes: 657319.3.609.peg

11. Dihydroxy-acid dehydratase (2,3-dihydroxy-3-methylpentanoate), EC 4.2.1.9
   (R)-2,3-Dihydroxy-3-methylpentanoate -> 3-methyl-2-oxopentanoate + H2O  (cytosol)
   Genes: 657319.3.1666.peg

12. pyruvatethiamin diphosphate acetaldehydetransferase, EC 2.2.1.6
   H+ + Pyruvate + Thiamine diphosphate -> CO2 + Hydroxy ethyl Thiamin diphosphate  (cytosol)
   Genes: (657319.3.peg.610 and 657319.3.peg.611) or (657319.3.peg.877 and 657319.3.peg.878)

13. 2-Acetolactate pyruvate-lyase (carboxylating), EC 2.2.1.6
   (S)-2-Acetolactate + Thiamine diphosphate <-> Hydroxy ethyl Thiamin diphosphate + Pyruvate  (cytosol)
   Genes: 657319.3.610_7.peg or 657319.3.611_6.peg or 657319.3.877_6.peg or 657319.3.878_7.peg

14. 3-isopropylmalate dehydrogenase (EC 1.1.1.85)
   3-Carboxy-2-hydroxy-4-methylpentanoate + NAD+ <-> 3-Carboxy-4-methyl-2-oxopentanoate + H+ + NADH  (cytosol)
   Genes: 657319.3.883.peg

15. 2-Oxo-4-methyl-3-carboxypentanoate decarboxylation, EC 1.1.1.85
   3-Carboxy-4-methyl-2-oxopentanoate + H+ -> 4-methyl-2-oxopentanoate + CO2  (cytosol)

16. 3-isopropylmalate dehydratase, EC 4.2.1.33
   3-Carboxy-2-hydroxy-4-methylpentanoate <-> 2-Isopropylmaleate + H2O  (cytosol)
   Genes: 657319.3.879_15.peg or 657319.3.881_16.peg

17. 2-isopropylmalate hydratase, EC 4.2.1.33
   2-Isopropylmaleate + H2O <-> 3-Carboxy-3-hydroxy-4-methylpentanoate  (cytosol)
   Genes: 657319.3.879_15.peg or 657319.3.881_16.peg

18. ketol-acid reductoisomerase (2,3-dihydroxy-3-methylbutanoate), EC 1.1.1.86
   (R)-2,3-Dihydroxy-3-methylbutanoate + NADP+ <-> (S)-2-Acetolactate + H+ + NADPH  (cytosol)
   Genes: 657319.3.609.peg

19. (S)-2-Acetolactate isomerase, EC 5.4.99.3, 1.1.1.86
   (S)-2-Acetolactate <-> 2-Oxo-3-hydroxyisovalerate  (cytosol)
   Genes: 657319.3.609.peg

20. ketol-acid reductoisomerase (2,3-dihydroxy-3-methylbutanoate), EC 1.1.1.86
   (R)-2,3-Dihydroxy-3-methylbutanoate + NADP+ <-> 2-Oxo-3-hydroxyisovalerate + H+ + NADPH  (cytosol)
   Genes: 657319.3.609.peg

Genes: 657319.3.peg.609, 657319.3.1410.peg, 657319.3.610_7.peg, 657319.3.611_6.peg, 657319.3.877_6.peg, 657319.3.878_7.peg, 657319.3.peg.610, 657319.3.peg.611, 657319.3.peg.877, 657319.3.peg.878, 657319.3.609.peg, 657319.3.1666.peg, 657319.3.1164_18.peg, 657319.3.883.peg, 657319.3.879_15.peg, 657319.3.881_16.peg